Regulon: GSMUA_Achr5G03670_001 targets
Species: Musa acuminata
Database: PlantRegMap
Method: promoter scan with the factor's binding motif, no further support

Genes with the motif in their promoter (614):
GSMUA_Achr10G00020_001, GSMUA_Achr10G00470_001, GSMUA_Achr10G00810_001, GSMUA_Achr10G00870_001, GSMUA_Achr10G00960_001, GSMUA_Achr10G01150_001, GSMUA_Achr10G01480_001, GSMUA_Achr10G02270_001, GSMUA_Achr10G03630_001, GSMUA_Achr10G04450_001, GSMUA_Achr10G05260_001, GSMUA_Achr10G05610_001, GSMUA_Achr10G07070_001, GSMUA_Achr10G07760_001, GSMUA_Achr10G07770_001, GSMUA_Achr10G08900_001, GSMUA_Achr10G09410_001, GSMUA_Achr10G09710_001, GSMUA_Achr10G09930_001, GSMUA_Achr10G10710_001, GSMUA_Achr10G11030_001, GSMUA_Achr10G11580_001, GSMUA_Achr10G12790_001, GSMUA_Achr10G13670_001, GSMUA_Achr10G14350_001,
GSMUA_Achr10G14360_001, GSMUA_Achr10G15120_001, GSMUA_Achr10G16090_001, GSMUA_Achr10G16740_001, GSMUA_Achr10G16750_001, GSMUA_Achr10G17190_001, GSMUA_Achr10G17200_001, GSMUA_Achr10G17530_001, GSMUA_Achr10G17710_001, GSMUA_Achr10G18660_001, GSMUA_Achr10G19020_001, GSMUA_Achr10G19630_001, GSMUA_Achr10G19700_001, GSMUA_Achr10G20180_001, GSMUA_Achr10G20510_001, GSMUA_Achr10G20640_001, GSMUA_Achr10G21180_001, GSMUA_Achr10G21730_001, GSMUA_Achr10G22560_001, GSMUA_Achr10G23180_001, GSMUA_Achr10G23640_001, GSMUA_Achr10G23720_001, GSMUA_Achr10G24000_001, GSMUA_Achr10G24450_001, GSMUA_Achr10G25480_001,
GSMUA_Achr10G27710_001, GSMUA_Achr10G27800_001, GSMUA_Achr10G27890_001, GSMUA_Achr10G28250_001, GSMUA_Achr10G28500_001, GSMUA_Achr10G29330_001, GSMUA_Achr10G29340_001, GSMUA_Achr10G29402_001, GSMUA_Achr10G29500_001, GSMUA_Achr10G30270_001, GSMUA_Achr10G31130_001, GSMUA_Achr11G00270_001, GSMUA_Achr11G00610_001, GSMUA_Achr11G00920_001, GSMUA_Achr11G01100_001, GSMUA_Achr11G01440_001, GSMUA_Achr11G01540_001, GSMUA_Achr11G01890_001, GSMUA_Achr11G02260_001, GSMUA_Achr11G03190_001, GSMUA_Achr11G03410_001, GSMUA_Achr11G04040_001, GSMUA_Achr11G04200_001, GSMUA_Achr11G06060_001, GSMUA_Achr11G06280_001,
GSMUA_Achr11G06290_001, GSMUA_Achr11G06560_001, GSMUA_Achr11G06580_001, GSMUA_Achr11G06900_001, GSMUA_Achr11G07730_001, GSMUA_Achr11G08120_001, GSMUA_Achr11G08330_001, GSMUA_Achr11G09360_001, GSMUA_Achr11G10100_001, GSMUA_Achr11G10620_001, GSMUA_Achr11G10700_001, GSMUA_Achr11G10990_001, GSMUA_Achr11G11480_001, GSMUA_Achr11G12070_001, GSMUA_Achr11G12320_001, GSMUA_Achr11G13130_001, GSMUA_Achr11G14140_001, GSMUA_Achr11G14340_001, GSMUA_Achr11G15630_001, GSMUA_Achr11G16840_001, GSMUA_Achr11G17770_001, GSMUA_Achr11G19560_001, GSMUA_Achr11G19570_001, GSMUA_Achr11G19730_001, GSMUA_Achr11G20560_001,
GSMUA_Achr11G21600_001, GSMUA_Achr11G21750_001, GSMUA_Achr11G22010_001, GSMUA_Achr11G22030_001, GSMUA_Achr11G22380_001, GSMUA_Achr11G24540_001, GSMUA_Achr11G24710_001, GSMUA_Achr11G24830_001, GSMUA_Achr11G25900_001, GSMUA_Achr1G01580_001, GSMUA_Achr1G01630_001, GSMUA_Achr1G01950_001, GSMUA_Achr1G02020_001, GSMUA_Achr1G02290_001, GSMUA_Achr1G02310_001, GSMUA_Achr1G02782_001, GSMUA_Achr1G02783_001, GSMUA_Achr1G02784_001, GSMUA_Achr1G03050_001, GSMUA_Achr1G03100_001, GSMUA_Achr1G03500_001, GSMUA_Achr1G03620_001, GSMUA_Achr1G04180_001, GSMUA_Achr1G04770_001, GSMUA_Achr1G05010_001,
GSMUA_Achr1G05050_001, GSMUA_Achr1G05260_001, GSMUA_Achr1G07690_001, GSMUA_Achr1G07810_001, GSMUA_Achr1G08030_001, GSMUA_Achr1G08420_001, GSMUA_Achr1G08540_001, GSMUA_Achr1G08780_001, GSMUA_Achr1G09380_001, GSMUA_Achr1G11920_001, GSMUA_Achr1G12390_001, GSMUA_Achr1G14070_001, GSMUA_Achr1G17340_001, GSMUA_Achr1G18020_001, GSMUA_Achr1G18920_001, GSMUA_Achr1G19570_001, GSMUA_Achr1G20160_001, GSMUA_Achr1G22230_001, GSMUA_Achr1G22292_001, GSMUA_Achr1G23560_001, GSMUA_Achr1G23570_001, GSMUA_Achr1G24830_001, GSMUA_Achr1G24840_001, GSMUA_Achr1G25690_001, GSMUA_Achr1G25700_001,
GSMUA_Achr1G26460_001, GSMUA_Achr1G26850_001, GSMUA_Achr1G26910_001, GSMUA_Achr1G26990_001, GSMUA_Achr1G27260_001, GSMUA_Achr1G27720_001, GSMUA_Achr1G27810_001, GSMUA_Achr2G02560_001, GSMUA_Achr2G02900_001, GSMUA_Achr2G03030_001, GSMUA_Achr2G03540_001, GSMUA_Achr2G03550_001, GSMUA_Achr2G03940_001, GSMUA_Achr2G03980_001, GSMUA_Achr2G06370_001, GSMUA_Achr2G07620_001, GSMUA_Achr2G08660_001, GSMUA_Achr2G08680_001, GSMUA_Achr2G08690_001, GSMUA_Achr2G08750_001, GSMUA_Achr2G09310_001, GSMUA_Achr2G09390_001, GSMUA_Achr2G09700_001, GSMUA_Achr2G09950_001, GSMUA_Achr2G11210_001,
GSMUA_Achr2G12530_001, GSMUA_Achr2G12580_001, GSMUA_Achr2G13550_001, GSMUA_Achr2G14290_001, GSMUA_Achr2G14440_001, GSMUA_Achr2G14690_001, GSMUA_Achr2G15290_001, GSMUA_Achr2G15680_001, GSMUA_Achr2G15752_001, GSMUA_Achr2G16820_001, GSMUA_Achr2G16830_001, GSMUA_Achr2G17760_001, GSMUA_Achr2G19000_001, GSMUA_Achr2G20510_001, GSMUA_Achr2G22820_001, GSMUA_Achr3G00510_001, GSMUA_Achr3G01810_001, GSMUA_Achr3G04000_001, GSMUA_Achr3G04020_001, GSMUA_Achr3G04060_001, GSMUA_Achr3G04150_001, GSMUA_Achr3G04330_001, GSMUA_Achr3G04340_001, GSMUA_Achr3G04550_001, GSMUA_Achr3G04860_001,
GSMUA_Achr3G04980_001, GSMUA_Achr3G05830_001, GSMUA_Achr3G06000_001, GSMUA_Achr3G07460_001, GSMUA_Achr3G07900_001, GSMUA_Achr3G08050_001, GSMUA_Achr3G08900_001, GSMUA_Achr3G10290_001, GSMUA_Achr3G10800_001, GSMUA_Achr3G11760_001, GSMUA_Achr3G11820_001, GSMUA_Achr3G12760_001, GSMUA_Achr3G12790_001, GSMUA_Achr3G13360_001, GSMUA_Achr3G13960_001, GSMUA_Achr3G15610_001, GSMUA_Achr3G15660_001, GSMUA_Achr3G15670_001, GSMUA_Achr3G15970_001, GSMUA_Achr3G16160_001, GSMUA_Achr3G16860_001, GSMUA_Achr3G17900_001, GSMUA_Achr3G18060_001, GSMUA_Achr3G18450_001, GSMUA_Achr3G18750_001,
GSMUA_Achr3G19110_001, GSMUA_Achr3G19290_001, GSMUA_Achr3G19720_001, GSMUA_Achr3G19730_001, GSMUA_Achr3G20510_001, GSMUA_Achr3G20520_001, GSMUA_Achr3G21990_001, GSMUA_Achr3G24290_001, GSMUA_Achr3G24660_001, GSMUA_Achr3G26250_001, GSMUA_Achr3G27100_001, GSMUA_Achr3G27132_001, GSMUA_Achr3G27880_001, GSMUA_Achr3G28860_001, GSMUA_Achr3G30490_001, GSMUA_Achr3G30970_001, GSMUA_Achr3G32220_001, GSMUA_Achr4G00610_001, GSMUA_Achr4G00880_001, GSMUA_Achr4G01310_001, GSMUA_Achr4G02060_001, GSMUA_Achr4G02150_001, GSMUA_Achr4G02180_001, GSMUA_Achr4G02380_001, GSMUA_Achr4G03620_001,
GSMUA_Achr4G04030_001, GSMUA_Achr4G04080_001, GSMUA_Achr4G04160_001, GSMUA_Achr4G04380_001, GSMUA_Achr4G06400_001, GSMUA_Achr4G08680_001, GSMUA_Achr4G08700_001, GSMUA_Achr4G08810_001, GSMUA_Achr4G09520_001, GSMUA_Achr4G10630_001, GSMUA_Achr4G11660_001, GSMUA_Achr4G12200_001, GSMUA_Achr4G12660_001, GSMUA_Achr4G12960_001, GSMUA_Achr4G13220_001, GSMUA_Achr4G13360_001, GSMUA_Achr4G14270_001, GSMUA_Achr4G15850_001, GSMUA_Achr4G16080_001, GSMUA_Achr4G16380_001, GSMUA_Achr4G17280_001, GSMUA_Achr4G17290_001, GSMUA_Achr4G19250_001, GSMUA_Achr4G22090_001, GSMUA_Achr4G23420_001,
GSMUA_Achr4G23630_001, GSMUA_Achr4G23870_001, GSMUA_Achr4G23880_001, GSMUA_Achr4G23970_001, GSMUA_Achr4G24130_001, GSMUA_Achr4G24470_001, GSMUA_Achr4G24600_001, GSMUA_Achr4G25420_001, GSMUA_Achr4G25430_001, GSMUA_Achr4G26530_001, GSMUA_Achr4G27210_001, GSMUA_Achr4G27290_001, GSMUA_Achr4G27880_001, GSMUA_Achr4G28240_001, GSMUA_Achr4G28540_001, GSMUA_Achr4G28700_001, GSMUA_Achr4G28720_001, GSMUA_Achr4G29570_001, GSMUA_Achr4G30180_001, GSMUA_Achr4G31090_001, GSMUA_Achr4G31670_001, GSMUA_Achr4G32370_001, GSMUA_Achr4G32500_001, GSMUA_Achr5G00440_001, GSMUA_Achr5G00520_001,
GSMUA_Achr5G00860_001, GSMUA_Achr5G01000_001, GSMUA_Achr5G01310_001, GSMUA_Achr5G02020_001, GSMUA_Achr5G02230_001, GSMUA_Achr5G02740_001, GSMUA_Achr5G04230_001, GSMUA_Achr5G04530_001, GSMUA_Achr5G04900_001, GSMUA_Achr5G05180_001, GSMUA_Achr5G05340_001, GSMUA_Achr5G05570_001, GSMUA_Achr5G06540_001, GSMUA_Achr5G07810_001, GSMUA_Achr5G08530_001, GSMUA_Achr5G08680_001, GSMUA_Achr5G09430_001, GSMUA_Achr5G09770_001, GSMUA_Achr5G10380_001, GSMUA_Achr5G10620_001, GSMUA_Achr5G10780_001, GSMUA_Achr5G12370_001, GSMUA_Achr5G12380_001, GSMUA_Achr5G13410_001, GSMUA_Achr5G13860_001,
GSMUA_Achr5G13870_001, GSMUA_Achr5G14480_001, GSMUA_Achr5G16320_001, GSMUA_Achr5G16610_001, GSMUA_Achr5G17100_001, GSMUA_Achr5G17670_001, GSMUA_Achr5G17910_001, GSMUA_Achr5G19060_001, GSMUA_Achr5G19420_001, GSMUA_Achr5G20120_001, GSMUA_Achr5G20130_001, GSMUA_Achr5G20750_001, GSMUA_Achr5G21180_001, GSMUA_Achr5G21242_001, GSMUA_Achr5G21320_001, GSMUA_Achr5G21710_001, GSMUA_Achr5G22400_001, GSMUA_Achr5G22410_001, GSMUA_Achr5G24720_001, GSMUA_Achr5G25000_001, GSMUA_Achr5G25010_001, GSMUA_Achr5G25640_001, GSMUA_Achr5G26070_001, GSMUA_Achr5G26080_001, GSMUA_Achr5G26250_001,
GSMUA_Achr5G26440_001, GSMUA_Achr5G26560_001, GSMUA_Achr5G27140_001, GSMUA_Achr5G27260_001, GSMUA_Achr5G27980_001, GSMUA_Achr5G27992_001, GSMUA_Achr5G27993_001, GSMUA_Achr5G29080_001, GSMUA_Achr6G00690_001, GSMUA_Achr6G01040_001, GSMUA_Achr6G03080_001, GSMUA_Achr6G03210_001, GSMUA_Achr6G03450_001, GSMUA_Achr6G03510_001, GSMUA_Achr6G03810_001, GSMUA_Achr6G03820_001, GSMUA_Achr6G04000_001, GSMUA_Achr6G04260_001, GSMUA_Achr6G05332_001, GSMUA_Achr6G06020_001, GSMUA_Achr6G06720_001, GSMUA_Achr6G07090_001, GSMUA_Achr6G07140_001, GSMUA_Achr6G07510_001, GSMUA_Achr6G07910_001,
GSMUA_Achr6G07940_001, GSMUA_Achr6G08450_001, GSMUA_Achr6G09290_001, GSMUA_Achr6G10370_001, GSMUA_Achr6G10700_001, GSMUA_Achr6G10840_001, GSMUA_Achr6G10990_001, GSMUA_Achr6G11330_001, GSMUA_Achr6G11710_001, GSMUA_Achr6G12290_001, GSMUA_Achr6G12400_001, GSMUA_Achr6G12470_001, GSMUA_Achr6G12610_001, GSMUA_Achr6G13220_001, GSMUA_Achr6G13980_001, GSMUA_Achr6G15140_001, GSMUA_Achr6G15250_001, GSMUA_Achr6G15360_001, GSMUA_Achr6G15800_001, GSMUA_Achr6G15950_001, GSMUA_Achr6G16000_001, GSMUA_Achr6G16490_001, GSMUA_Achr6G16760_001, GSMUA_Achr6G18130_001, GSMUA_Achr6G18180_001,
GSMUA_Achr6G18250_001, GSMUA_Achr6G18430_001, GSMUA_Achr6G19010_001, GSMUA_Achr6G20190_001, GSMUA_Achr6G20490_001, GSMUA_Achr6G20520_001, GSMUA_Achr6G21120_001, GSMUA_Achr6G21330_001, GSMUA_Achr6G22900_001, GSMUA_Achr6G23860_001, GSMUA_Achr6G26080_001, GSMUA_Achr6G26380_001, GSMUA_Achr6G28330_001, GSMUA_Achr6G28450_001, GSMUA_Achr6G28700_001, GSMUA_Achr6G28730_001, GSMUA_Achr6G28760_001, GSMUA_Achr6G30280_001, GSMUA_Achr6G30920_001, GSMUA_Achr6G31010_001, GSMUA_Achr6G31970_001, GSMUA_Achr6G32150_001, GSMUA_Achr6G33020_001, GSMUA_Achr6G33270_001, GSMUA_Achr6G33450_001,
GSMUA_Achr6G33570_001, GSMUA_Achr6G34700_001, GSMUA_Achr6G35940_001, GSMUA_Achr7G00610_001, GSMUA_Achr7G00820_001, GSMUA_Achr7G01430_001, GSMUA_Achr7G01640_001, GSMUA_Achr7G01770_001, GSMUA_Achr7G01890_001, GSMUA_Achr7G02070_001, GSMUA_Achr7G02260_001, GSMUA_Achr7G02550_001, GSMUA_Achr7G03140_001, GSMUA_Achr7G03220_001, GSMUA_Achr7G04080_001, GSMUA_Achr7G04840_001, GSMUA_Achr7G04932_001, GSMUA_Achr7G05450_001, GSMUA_Achr7G06140_001, GSMUA_Achr7G06740_001, GSMUA_Achr7G07600_001, GSMUA_Achr7G07720_001, GSMUA_Achr7G08260_001, GSMUA_Achr7G08840_001, GSMUA_Achr7G09260_001,
GSMUA_Achr7G09380_001, GSMUA_Achr7G09680_001, GSMUA_Achr7G11340_001, GSMUA_Achr7G12420_001, GSMUA_Achr7G12632_001, GSMUA_Achr7G12700_001, GSMUA_Achr7G14250_001, GSMUA_Achr7G17090_001, GSMUA_Achr7G17140_001, GSMUA_Achr7G17320_001, GSMUA_Achr7G18020_001, GSMUA_Achr7G18540_001, GSMUA_Achr7G18590_001, GSMUA_Achr7G19040_001, GSMUA_Achr7G19050_001, GSMUA_Achr7G19090_001, GSMUA_Achr7G19150_001, GSMUA_Achr7G20300_001, GSMUA_Achr7G20650_001, GSMUA_Achr7G20800_001, GSMUA_Achr7G20830_001, GSMUA_Achr7G20840_001, GSMUA_Achr7G20930_001, GSMUA_Achr7G21500_001, GSMUA_Achr7G21870_001,
GSMUA_Achr7G22120_001, GSMUA_Achr7G22640_001, GSMUA_Achr7G23680_001, GSMUA_Achr7G24490_001, GSMUA_Achr7G25820_001, GSMUA_Achr7G26080_001, GSMUA_Achr7G26510_001, GSMUA_Achr7G26660_001, GSMUA_Achr8G00140_001, GSMUA_Achr8G00840_001, GSMUA_Achr8G01400_001, GSMUA_Achr8G01460_001, GSMUA_Achr8G01550_001, GSMUA_Achr8G01580_001, GSMUA_Achr8G02130_001, GSMUA_Achr8G03400_001, GSMUA_Achr8G03560_001, GSMUA_Achr8G03980_001, GSMUA_Achr8G05210_001, GSMUA_Achr8G07050_001, GSMUA_Achr8G07260_001, GSMUA_Achr8G08720_001, GSMUA_Achr8G09023_001, GSMUA_Achr8G09024_001, GSMUA_Achr8G09120_001,
GSMUA_Achr8G10240_001, GSMUA_Achr8G10310_001, GSMUA_Achr8G11010_001, GSMUA_Achr8G11100_001, GSMUA_Achr8G15590_001, GSMUA_Achr8G15780_001, GSMUA_Achr8G15960_001, GSMUA_Achr8G16070_001, GSMUA_Achr8G16710_001, GSMUA_Achr8G17000_001, GSMUA_Achr8G18380_001, GSMUA_Achr8G18950_001, GSMUA_Achr8G20000_001, GSMUA_Achr8G20020_001, GSMUA_Achr8G21490_001, GSMUA_Achr8G21752_001, GSMUA_Achr8G21753_001, GSMUA_Achr8G21880_001, GSMUA_Achr8G21970_001, GSMUA_Achr8G22610_001, GSMUA_Achr8G23300_001, GSMUA_Achr8G25290_001, GSMUA_Achr8G25300_001, GSMUA_Achr8G27320_001, GSMUA_Achr8G27740_001,
GSMUA_Achr8G28380_001, GSMUA_Achr8G29580_001, GSMUA_Achr8G30710_001, GSMUA_Achr8G30850_001, GSMUA_Achr8G31550_001, GSMUA_Achr8G31580_001, GSMUA_Achr8G32890_001, GSMUA_Achr8G33310_001, GSMUA_Achr8G34030_001, GSMUA_Achr9G00400_001, GSMUA_Achr9G00980_001, GSMUA_Achr9G01940_001, GSMUA_Achr9G02310_001, GSMUA_Achr9G02530_001, GSMUA_Achr9G02680_001, GSMUA_Achr9G03350_001, GSMUA_Achr9G03940_001, GSMUA_Achr9G04250_001, GSMUA_Achr9G04780_001, GSMUA_Achr9G06060_001, GSMUA_Achr9G06670_001, GSMUA_Achr9G07350_001, GSMUA_Achr9G07780_001, GSMUA_Achr9G07950_001, GSMUA_Achr9G08860_001,
GSMUA_Achr9G10990_001, GSMUA_Achr9G11290_001, GSMUA_Achr9G11980_001, GSMUA_Achr9G12010_001, GSMUA_Achr9G12050_001, GSMUA_Achr9G12620_001, GSMUA_Achr9G13050_001, GSMUA_Achr9G13330_001, GSMUA_Achr9G14290_001, GSMUA_Achr9G14360_001, GSMUA_Achr9G15060_001, GSMUA_Achr9G15450_001, GSMUA_Achr9G15790_001, GSMUA_Achr9G17060_001, GSMUA_Achr9G18410_001, GSMUA_Achr9G18820_001, GSMUA_Achr9G20170_001, GSMUA_Achr9G21820_001, GSMUA_Achr9G21980_001, GSMUA_Achr9G24180_001, GSMUA_Achr9G24710_001, GSMUA_Achr9G24760_001, GSMUA_Achr9G24930_001, GSMUA_Achr9G25130_001, GSMUA_Achr9G25160_001,
GSMUA_Achr9G25660_001, GSMUA_Achr9G25800_001, GSMUA_Achr9G26000_001, GSMUA_Achr9G27160_001, GSMUA_Achr9G27440_001, GSMUA_Achr9G28380_001, GSMUA_Achr9G29750_001, GSMUA_Achr9G30030_001, GSMUA_Achr9G30910_001, GSMUA_Achr9G30950_001, GSMUA_Achr9G30980_001, GSMUA_AchrUn_randomG00860_001, GSMUA_AchrUn_randomG00890_001, GSMUA_AchrUn_randomG01240_001, GSMUA_AchrUn_randomG01380_001, GSMUA_AchrUn_randomG01480_001, GSMUA_AchrUn_randomG01740_001, GSMUA_AchrUn_randomG03090_001, GSMUA_AchrUn_randomG03250_001, GSMUA_AchrUn_randomG03260_001, GSMUA_AchrUn_randomG03840_001, GSMUA_AchrUn_randomG04380_001, GSMUA_AchrUn_randomG04530_001, GSMUA_AchrUn_randomG07170_001, GSMUA_AchrUn_randomG09063_001,
GSMUA_AchrUn_randomG09430_001, GSMUA_AchrUn_randomG09970_001, GSMUA_AchrUn_randomG16330_001, GSMUA_AchrUn_randomG16830_001, GSMUA_AchrUn_randomG17430_001, GSMUA_AchrUn_randomG18630_001, GSMUA_AchrUn_randomG18640_001, GSMUA_AchrUn_randomG18980_001, GSMUA_AchrUn_randomG19270_001, GSMUA_AchrUn_randomG20400_001, GSMUA_AchrUn_randomG23790_001, GSMUA_AchrUn_randomG23850_001, GSMUA_AchrUn_randomG24900_001, GSMUA_AchrUn_randomG24910_001
